Pentose and glucuronate interconversions - Mycolicibacterium sarraceniae
KEGG pathway msar00040
Organism: Mycolicibacterium sarraceniae (Prokaryotes > Bacteria > Actinomycetota > Mycolicibacterium)
Genes are placed on KEGG's reference pathway by orthology. The organism may not use every step.
Class: Metabolism > Carbohydrate metabolism

[Reactions]
- UDP-glucose <=> UDP-glucuronate. UDP-glucose + H2O + 2 NAD+ <=> UDP-glucuronate + 2 NADH + 2 H+ (R00286, EC 1.1.1.22). Catalysed by UDPglucose 6-dehydrogenase: MSAR_20560.
- D-Xylulose <=> D-Xylulose 5-phosphate. ATP + D-Xylulose <=> ADP + D-Xylulose 5-phosphate (R01639, EC 2.7.1.17). Catalysed by xylulokinase: xylB_1 (MSAR_14550), xylB_2 (MSAR_48130).
- D-Glucose 1-phosphate => UDP-glucose. UTP + D-Glucose 1-phosphate <=> Diphosphate + UDP-glucose (R00289, EC 2.7.7.9). Catalysed by UTP--glucose-1-phosphate uridylyltransferase: galU (MSAR_07360).
- 2,5-Dioxopentanoate => 2-Oxoglutarate. 2,5-Dioxopentanoate + NAD+ + H2O <=> 2-Oxoglutarate + NADH + H+ (R11768, EC 1.2.1.-). Catalysed by alpha-ketoglutaric semialdehyde dehydrogenase: MSAR_19390.
- D-Ribulose 5-phosphate <=> D-Xylulose 5-phosphate (R01529, EC 5.1.3.1). Catalysed by ribulose-phosphate 3-epimerase: rpe (MSAR_44530).

[Compounds on the reference map, across all species]
Pyruvate; 2-Oxoglutarate; UDP-glucose; D-Glucose 1-phosphate; Glycerone phosphate; Glycerol; UDP-glucuronate; D-Xylose; D-Glucuronate; D-Ribulose 5-phosphate; 2-Dehydro-3-deoxy-D-gluconate; D-Arabinose; D-Xylulose 5-phosphate; L-Arabinose; Glycolaldehyde; D-Ribulose; D-Xylulose; L-Xylulose; D-Galacturonate; Xylitol; 2,5-Dioxopentanoate; Pectate; Ribitol; D-Lyxose; D-Xylonate; L-Ribulose; D-Mannonate; L-Arabitol; D-Tagaturonate; 3-Dehydro-L-gulonate; Pectin; CDP-ribitol; L-Gulonate; D-Altronate; D-Fructuronate; D-Ribitol 5-phosphate; L-Ribulose 5-phosphate; L-Lyxose; D-Arabitol; D-Xylonolactone; Digalacturonate; L-Glyceraldehyde; D-Xylono-1,4-lactone; beta-D-Glucuronoside; L-Xylulose 5-phosphate; 2-Dehydro-3-deoxy-D-xylonate; 5-Dehydro-4-deoxy-D-glucuronate; (4S)-4,6-Dihydroxy-2,5-dioxohexanoate; (4R,5S)-4,5,6-Trihydroxy-2,3-dioxohexanoate; D-Glucuronate 1-phosphate; L-Xylonate; L-Lyxonate; 4-(4-Deoxy-alpha-D-gluc-4-enuronosyl)-D-galacturonate; L-Xylulose 1-phosphate; 3-Dehydro-L-gulonate 6-phosphate; L-Galactonate; 2-Dehydro-3-deoxy-L-galactonate; D-Ribulose 1-phosphate; 4-Deoxy-L-threo-hex-4-enopyranuronate

[Related pathways]
- Glycolysis / Gluconeogenesis; Citrate cycle (TCA cycle); Pentose phosphate pathway; Galactose metabolism; Ascorbate and aldarate metabolism; Amino sugar and nucleotide sugar metabolism; Glycerolipid metabolism; Inositol phosphate metabolism; Riboflavin metabolism
